Pyrophosphate hydrolysis

Organism: Dictyostelium discoideum
Source: Reactome R-DDI-71737; GO: diphosphate metabolic process (GO:0071344)

Inferred computationally, by protein orthology, from the curated human pathway; names of forms and residue numbers follow that pathway's proteins.

References, PMID: 6120771, 30030002

Parent pathway: Metabolism

Steps (the source gives no order):

Reaction 1: pyrophosphate + H2O => 2 orthophosphate [mitochondrial]
Equation: PPi + H2O → 2 Pi
Compartment: mitochondrial matrix
Enzyme or catalyst: PPA2 dimer, inorganic diphosphate phosphatase activity (EC 3.6.1.1)
Positive regulators: Mg2+
Where:
  PPA2 dimer = complex of 2 PPA2 (ppa1)
References, PMID: 16300924

Reaction 2: PPA1 hydrolyzes pyrophosphate to orthophosphate
Equation: PPi + H2O → 2 Pi
Compartment: cytosol
Enzyme or catalyst: PPA1 dimer, inorganic diphosphate phosphatase activity (EC 3.6.1.1)
Positive regulators: Mg2+
Where:
  PPA1 dimer = complex of 2 PPA1
References, PMID: 656444, 6022858, 4130389
Follows, from another pathway: UTP + D-glucose 1-phosphate => pyrophosphate + UDP-glucose (in Glycogen synthesis); XMP + L-Glutamine + ATP + H2O => GMP + L-Glutamate + AMP + pyrophosphate (in Purine ribonucleoside monophosphate biosynthesis); UMPS dimer transfers phosphoribosyl group to ORO to form OMP (in Pyrimidine biosynthesis); guanine or hypoxanthine + PRPP => GMP or IMP + PPi (HPRT1) (in Purine salvage); aspartate + glutamine + ATP <=> asparagine + glutamate + AMP + pyrophosphate [ASNS] (in Aspartate and asparagine metabolism); acetate + CoA + ATP => acetyl-CoA + AMP + pyrophosphate [cytosolic] (in Ethanol oxidation)

Participating genes (1): ppa1